Organism: Citrus clementina
Source: MapMan bin assignment (PLAZA 5.0)

Ribose isomerase (2):
- LOC18053575 (probable ribose-5-phosphate isomerase 2)
- LOC18040221 (probable ribose-5-phosphate isomerase 3, chloroplastic)

3-epimerase (1):
LOC18052969

Transketolase (2):
Ciclev10033603m.g, LOC18047218

Transaldolase (1):
LOC18033078

MapMan bin: Carbohydrate metabolism > oxidative pentose phosphate pathway > non-oxidative phase
Identifier: 3.9.2
Parent bin: Carbohydrate metabolism > oxidative pentose phosphate pathway
Child terms with annotated genes: Carbohydrate metabolism > oxidative pentose phosphate pathway > non-oxidative phase > ribose 5-phosphate isomerase (2); Carbohydrate metabolism > oxidative pentose phosphate pathway > non-oxidative phase > ribulose-phosphate 3-epimerase (1); Carbohydrate metabolism > oxidative pentose phosphate pathway > non-oxidative phase > transketolase (2); Carbohydrate metabolism > oxidative pentose phosphate pathway > non-oxidative phase > transaldolase (1)
